EMBL GEMs Thalassospira xiamenensis M 5 DSM 17429: Fatty Acid Metabolism
Organism: Thalassospira xiamenensis M 5 DSM 17429
3 reactions.
The model file names no subsystems; reactions are grouped by the subsystem or pathway that their identifiers have in BiGG, VMH, KEGG or MetaCyc, so a group may be only a fragment of its pathway.

reaction | equation | compartment | EC | gene rule | PMID
PLIPA1E160 | H2O + Phosphatidylethanolamine (dihexadecanoyl, n-C16:0) → 2-Acyl-sn-glycero-3-phosphoethanolamine (n-C16:0) + H+ + Hexadecanoate (n-C16:0) | cytosol | 3.1.1.32 | - | -
PLIPA1E180 | H2O + Phosphatidylethanolamine (dioctadecanoyl, n-C18:0) → 2-Acyl-sn-glycero-3-phosphoethanolamine (n-C18:0) + H+ + Octadecanoate (n-C18:0) | cytosol | 3.1.1.32 | - | -
FAS200 | 3 H+ + Malonyl-CoA + 2 NADPH + Octadecanoate (n-C18:0) → CO2 + CoA + H2O + 2 NADP+ + Arachidic acid | cytosol | - | - | -